Lipoprotein biosynthesis (diacylglyceryl transfer) in Geodermatophilus siccatus

Class: Protein modification. Proteins placed by automatic annotation (unreviewed entries).

Member: phosphatidylglycerol--prolipoprotein diacylglyceryl transferase (EC 2.5.1.145). Genes: lgt (SAMN05660642_02366, A0A1G9STC9)
  L-cysteinyl-[prolipoprotein] + a 1,2-diacyl-sn-glycero-3-phospho-(1'-sn-glycerol) = an S-1,2-diacyl-sn-glyceryl-L-cysteinyl-[prolipoprotein] + sn-glycerol 1-phosphate + H(+) [RHEA:56712]
